Organism: Candidatus Heimdallarchaeota archaeon bin272, genome GCA_020348965.1 (Asgardarchaeota); 3 of 12 orthologous groups of one pathway present.

- MoaD, Molybdopterin synthase sulfur carrier subunit MoaD (COG1977; EC 2.8.1.12): JSV04_02115 (UCE13985.1, 99 aa), JSV04_05355 (UCE14607.1, 93 aa), JSV04_06195 (UCE14767.1, 82 aa)
  2 [molybdopterin-synthase sulfur-carrier protein]-C-terminal-Gly-aminoethanethioate + cyclic pyranopterin phosphate + H2O = molybdopterin + 2 [molybdopterin-synthase sulfur-carrier protein]-C-terminal Gly-Gly + 2 H(+)
- MobA, Molybdopterin-guanine dinucleotide biosynthesis protein A (COG0746; EC 2.7.7.77): JSV04_09970 (UCE12509.1, 376 aa)
  Mo-molybdopterin + GTP + H(+) = Mo-molybdopterin guanine dinucleotide + diphosphate
- ThiF, Molybdopterin biosynthesis adenylyltransferase (COG0476; EC 2.7.7.80): JSV04_03905 (UCE14326.1, 414 aa), JSV04_13085 (UCE13110.1, 409 aa), JSV04_14015 (UCE13288.1, 349 aa), JSV04_14790 (UCE13436.1, 334 aa)
  [molybdopterin-synthase sulfur-carrier protein]-C-terminal Gly-Gly + ATP + H(+) = [molybdopterin-synthase sulfur-carrier protein]-C-terminal Gly-Gly-AMP + diphosphate
Not found in this genome: ModA (COG0725), ModB (COG4149), ModC (COG4148), MoaA (COG2896), MoaC (COG0315), MoaE (COG0314), MobB (COG1763), MoeA (COG0303), MoaB (COG0521)

Pathway or system: Molybdopterin biosynthesis.
